L-proline degradation into L-glutamate in Chitinophaga lutea

Class: Amino-acid degradation. Proteins placed by automatic annotation (unreviewed entries).

Sub-pathway: L-glutamate from L-proline
Step 2 of 2: L-glutamate gamma-semialdehyde dehydrogenase (EC 1.2.1.88). Genes: pruA (EGT74_14265, A0A3N4PK84)
  L-glutamate 5-semialdehyde + NAD(+) + H2O = L-glutamate + NADH + 2 H(+) [RHEA:30235]
